Pathway: bevacizumab pharmacodynamics pathway
Species: Canis lupus familiaris
Database: Rat Genome Database Pathway Ontology annotations
Description: The pathway of bevacizumab-target interaction and of the biochemical or physiological responses to drug. The drug is an inhibitor of VEGF and is used in the treatment of several types of cancers such as for instance renal cell carcinoma. VEGF is a target of hypoxia inducible factor pathway, which is constitutively active in the condition.  Genetic variations can result in changes in drug availability and can cause differences in the response of the organism to the drug.
Identifier: PW:0001122
Parent terms: is a bevacizumab drug pathway
Evidence codes: ISO sequence orthology

Genes annotated directly (3):
- FLT1 (fms related receptor tyrosine kinase 1): ISO from SMPDB
- KDR (kinase insert domain receptor): ISO from SMPDB
- VEGFA (vascular endothelial growth factor A): ISO from SMPDB
